Organism: Bordetella genomosp. 8. Proteins placed by automatic annotation (unreviewed entries).

Sub-pathway: thiamine phosphate from 4-amino-2-methyl-5-diphosphomethylpyrimidine and 4-methyl-5-(2-phosphoethyl)-thiazole
Step 1 of 1: thiamine phosphate synthase (EC 2.5.1.3). Genes: thiE (CAL12_24975, A0A1W6YRV3)
  2-[(2R,5Z)-2-carboxy-4-methylthiazol-5(2H)-ylidene]ethyl phosphate + 4-amino-2-methyl-5-(diphosphooxymethyl)pyrimidine + 2 H(+) = thiamine phosphate + CO2 + diphosphate [RHEA:47844]
  2-(2-carboxy-4-methylthiazol-5-yl)ethyl phosphate + 4-amino-2-methyl-5-(diphosphooxymethyl)pyrimidine + 2 H(+) = thiamine phosphate + CO2 + diphosphate [RHEA:47848]
  4-methyl-5-(2-phosphooxyethyl)-thiazole + 4-amino-2-methyl-5-(diphosphooxymethyl)pyrimidine + H(+) = thiamine phosphate + diphosphate [RHEA:22328]

Sub-pathway: thiamine diphosphate from thiamine phosphate
Step 1 of 1: thiamine-phosphate kinase (EC 2.7.4.16). Genes: thiL (CAL12_02975, A0A1W6YFN1)
  thiamine phosphate + ATP = thiamine diphosphate + ADP [RHEA:15913]

Not placed at a step:
Member: phosphomethylpyrimidine synthase (EC 4.1.99.17). Genes: thiC (CAL12_25460, A0A1W6YS65)
  5-amino-1-(5-phospho-beta-D-ribosyl)imidazole + S-adenosyl-L-methionine = 4-amino-2-methyl-5-(phosphooxymethyl)pyrimidine + CO + 5'-deoxyadenosine + formate + L-methionine + 3 H(+) [RHEA:24840]
Member: thiazole synthase (EC 2.8.1.10). Genes: thiG (CAL12_25555, A0A1W6YRX0)
  [ThiS sulfur-carrier protein]-C-terminal-Gly-aminoethanethioate + 2-iminoacetate + 1-deoxy-D-xylulose 5-phosphate = [ThiS sulfur-carrier protein]-C-terminal Gly-Gly + 2-[(2R,5Z)-2-carboxy-4-methylthiazol-5(2H)-ylidene]ethyl phosphate + 2 H2O + H(+) [RHEA:26297]
Other members. Genes: CAL12_25560 (A0A1W6YS12), CAL12_24970 (A0A1W6YUN6)

Pathway: thiamine diphosphate biosynthesis (cofactor biosynthesis) in Bordetella genomosp. 8.
